# Quorum sensing - Candidatus Amoebophilus asiaticus
KEGG pathway aas02024
Organism: Candidatus Amoebophilus asiaticus (Prokaryotes > Bacteria > Bacteroidota > Amoebophilus)
Genes are placed on KEGG's reference pathway by orthology. The organism may not use every step.
Class: Cellular Processes > Cellular community - prokaryotes

## Genes
* Aasi_0799: hypothetical protein [K01897; EC 6.2.1.3]
* Aasi_1498: hypothetical protein [K02035]
* Aasi_0205: hypothetical protein [K02033]
* Aasi_0214: hypothetical protein [K02033]
* Aasi_0204: hypothetical protein [K02034]
* Aasi_0212: hypothetical protein [K02031]
* Aasi_0203: hypothetical protein [K02031]
* Aasi_0202: hypothetical protein [K02032]
* Aasi_0211: hypothetical protein [K02032]
* Aasi_0237: hypothetical protein [K03217]
* Aasi_0092: protein-export membrane protein SecD [K12257]
* Aasi_1402: hypothetical protein [K03073]
* Aasi_0602: hypothetical protein [K03075]
* Aasi_0177: preprotein translocase, SecY subunit [K03076]
* Aasi_0420: hypothetical protein [K03210]
* Aasi_0806: hypothetical protein [K03070; EC 7.4.2.8]
* Aasi_0573: hypothetical protein [K03110]
* Aasi_1773: hypothetical protein [K03106; EC 3.6.5.4]
